# VPS52
Organism: Homo sapiens
Evidence: text mining, prediction, high-throughput screens or automatic expansion of pathway diagrams; not curated as such by hand
Identifier: Q8N1B4
Protein name: Vacuolar protein sorting-associated protein 52 homolog

Text-mined or predicted regulation:
1. NFE2L2 (Nuclear factor erythroid 2-related factor 2) induces transcription of VPS52 [ExTRI; PMID 15655294, 16426233, 20887713]
2. Transcription factors without a cited paper, each regulates transcription of VPS52: CTCF, ELK4, GABPA, MYC, TAF1, TBP, YY1 [ENCODE-proximal]; E2F4, EGR1, ETS1, FOS, STAT1 [PAZAR, DoRothEA confidence D]